Sec pathway in Blautia hansenii DSM 20583

Genome GCF_002222595.2 (Clostridia); 7 of 9 orthologous groups present.

- SecA, Preprotein translocase subunit SecA (COG0653): CGC63_RS13540 (WP_003019391.1, 856 aa)
- SecE, Preprotein translocase subunit SecE (COG0690): CGC63_RS14905 (WP_003021990.1, 67 aa)
- SecG, Protein translocase subunit SecG (COG1314): CGC63_RS10465 (WP_003020001.1, 78 aa)
- SecY, Preprotein translocase subunit SecY (COG0201): CGC63_RS12695 (WP_003022764.1, 438 aa)
- Srp, Signal recognition particle GTPase Srp/Ffh (COG0541): CGC63_RS08100 (WP_003021334.1, 448 aa)
- FtsY, Signal recognition particle GTPase FtsY (COG0552): CGC63_RS08255 (WP_003021240.1, 317 aa)
- YidC, Membrane protein insertase Oxa1/YidC/SpoIIIJ (COG0706): CGC63_RS15210 (WP_154965479.1, 424 aa)
Not found in this genome: SecB (COG1952), Oxa1 (COG1422)
